Carbohydrate-active enzymes of one genome, by CAZy family (locus or protein name [GenBank protein]).
Glycoside Hydrolases (GH) in 68 proteins; GlycosylTransferases (GT) in 53 proteins; Carbohydrate Esterases (CE) in 3 proteins; Carbohydrate-Binding Modules (CBM) in 13 proteins

GH2 (2): AAHI02_06000 [XAZ46851.1]; AAHI02_04730 [XAZ46612.1]
GH3 (8): AAHI02_05490 [XAZ46755.1]; AAHI02_01290 [XAZ46001.1]; AAHI02_07120 (BglX) [XAZ47067.1]; AAHI02_05780 [XAZ46808.1]; AAHI02_02165 [XAZ46166.1]; AAHI02_01515 [XAZ46044.1]; AAHI02_15560 [XAZ44791.1]; AAHI02_04865 (BglX) [XAZ46637.1]
GH5+CBM6 (1): AAHI02_04785 [XAZ46622.1]
GH10 (1): AAHI02_01370 [XAZ46017.1]
GH13 (4): AAHI02_10415 [XAZ43899.1]; AAHI02_18215 [XAZ45258.1]; AAHI02_00035 [XAZ45768.1]; AAHI02_02325 [XAZ46196.1]
GH16 (1): AAHI02_02175 [XAZ46167.1]
GH20 (1): AAHI02_04750 [XAZ46616.1]
GH23 (1): AAHI02_08470 [XAZ47304.1]
GH24 (1): AAHI02_05085 [XAZ46677.1]
GH29 (1): AAHI02_05495 [XAZ46756.1]
GH30 (3): AAHI02_01275 [XAZ45998.1]; AAHI02_02160 [XAZ46165.1]; AAHI02_02180 [XAZ46168.1]
GH31 (2): AAHI02_01215 [XAZ45986.1]; AAHI02_01245 [XAZ45992.1]
GH43 (4): AAHI02_15285 [XAZ44740.1]; AAHI02_01220 (fragment) [XAZ45987.1]; AAHI02_01375 [XAZ46018.1]; AAHI02_01225 (fragment) [XAZ45988.1]
GH43+CBM6 (3): AAHI02_01230 [XAZ45989.1]; AAHI02_01255 [XAZ45994.1]; AAHI02_01250 [XAZ45993.1]
GH43+CBM91 (2): AAHI02_01195 [XAZ45982.1]; AAHI02_01200 [XAZ45983.1]
GH51 (1): AAHI02_01295 [XAZ46002.1]
GH67 (1): AAHI02_01380 [XAZ46019.1]
GH77 (1): AAHI02_15490 (fragment) [XAZ44778.1]
GH89 (2): AAHI02_20370 (fragment) [XAZ45629.1]; AAHI02_20375 (fragment) [XAZ45630.1]
GH92 (3): AAHI02_15645 [XAZ44808.1]; AAHI02_17670 (fragment) [XAZ47695.1]; AAHI02_17675 (fragment) [XAZ45157.1]
GH95 (1): AAHI02_01190 [XAZ45981.1]
GH97 (4): AAHI02_00110 (fragment) [XAZ47715.1]; AAHI02_01260 (fragment) [XAZ45995.1]; AAHI02_01265 (fragment) [XAZ45996.1]; AAHI02_01240 [XAZ45991.1]
GH104 (1): AAHI02_18815 (fragment) [XAZ45362.1]
GH108 (1): AAHI02_08500 [XAZ47310.1]
GH115 (3): AAHI02_06755 (fragment) [XAZ46999.1]; AAHI02_06750 (fragment) [XAZ47653.1]; AAHI02_01270 (fragment) [XAZ45997.1]
GH125 (1): AAHI02_12130 (fragment) [XAZ44191.1]
GH130 (1): AAHI02_08270 [XAZ47267.1]
GH144 (1): AAHI02_04880 [XAZ46639.1]
GH146 (1): AAHI02_01350 [XAZ46013.1]
GH171 (1): AAHI02_18315 [XAZ45277.1]
GHnc (7): AAHI02_15405 (fragment) [XAZ44762.1]; AAHI02_15410 (fragment) [XAZ44763.1]; AAHI02_16970 (fragment) [XAZ45034.1]; AAHI02_15230 [XAZ44729.1]; AAHI02_16710 [XAZ44993.1]; AAHI02_16960 (fragment) [XAZ45032.1]; AAHI02_16965 (fragment) [XAZ45033.1]
GT1 (2): AAHI02_15345 (fragment) [XAZ44752.1]; AAHI02_15340 (fragment) [XAZ44751.1]
GT2 (21): AAHI02_11150 [XAZ44025.1]; AAHI02_14600 (fragment) [XAZ44618.1]; AAHI02_14580 [XAZ44614.1]; AAHI02_01885 [XAZ46116.1]; AAHI02_11025 [XAZ44004.1]; AAHI02_17310 (fragment) [XAZ45092.1]; AAHI02_11515 [XAZ44084.1]; AAHI02_14560 (fragment) [XAZ44610.1]; AAHI02_14610 (fragment) [XAZ44620.1]; AAHI02_14555 (fragment) [XAZ44609.1]; AAHI02_03905 [XAZ46471.1]; AAHI02_02880 [XAZ46293.1]; AAHI02_14550 (fragment) [XAZ44608.1]; AAHI02_14595 (fragment) [XAZ44617.1]; AAHI02_08775 [XAZ47356.1]; AAHI02_11705 [XAZ44120.1]; AAHI02_14210 [XAZ44548.1]; AAHI02_14590 [XAZ44616.1]; AAHI02_08075 [XAZ47236.1]; AAHI02_01795 [XAZ46098.1]; AAHI02_03570 [XAZ46408.1]
GT4 (18): AAHI02_17375 (fragment) [XAZ45104.1]; AAHI02_11170 [XAZ44029.1]; AAHI02_07240 [XAZ47087.1]; AAHI02_07210 [XAZ47655.1]; AAHI02_11160 [XAZ44027.1]; AAHI02_04155 [XAZ46518.1]; AAHI02_17335 (fragment) [XAZ45097.1]; AAHI02_15555 (BshA) [XAZ44790.1]; AAHI02_13115 [XAZ44358.1]; AAHI02_07225 (fragment) [XAZ47084.1]; AAHI02_14545 [XAZ44607.1]; AAHI02_17370 (fragment) [XAZ45103.1]; AAHI02_12070 [XAZ44182.1]; AAHI02_14540 [XAZ44606.1]; AAHI02_08265 [XAZ47266.1]; AAHI02_17340 [XAZ45098.1]; AAHI02_11165 (fragment) [XAZ44028.1]; AAHI02_17365 (fragment) [XAZ45102.1]
GT5 (1): AAHI02_03950 [XAZ46480.1]
GT9 (1): AAHI02_09585 [XAZ47501.1]
GT14 (1): AAHI02_05875 (fragment) [XAZ46827.1]
GT19 (1): AAHI02_10860 (LpxB) [XAZ43975.1]
GT32 (1): AAHI02_00040 [XAZ45769.1]
GT35 (1): AAHI02_17075 (GlgP) [XAZ45053.1]
GT51 (1): AAHI02_04950 (MtgA) [XAZ46652.1]
GT119 (2): AAHI02_13965 (RodA) [XAZ44502.1]; AAHI02_13495 [XAZ44422.1]
GTnc (3): AAHI02_18400 [XAZ45290.1]; AAHI02_11175 [XAZ44030.1]; AAHI02_07230 [XAZ47085.1]
CE4 (1): AAHI02_11670 [XAZ44113.1]
CE14 (1): AAHI02_10970 (Bshb1) [XAZ43994.1]
CE20 (1): AAHI02_01360 [XAZ46015.1]
CBM20+CBM20+GH77 (1): AAHI02_15485 (fragment) [XAZ44777.1]
CBM32 (1): AAHI02_15290 [XAZ44741.1]
CBM48+GH13 (1): AAHI02_12260 (fragment) [XAZ44213.1]
CBM50 (1): AAHI02_05205 [XAZ46701.1]
CBM50+CBM50+CBM50+CBM50 (1): AAHI02_14705 [XAZ44638.1]
CBM51+GH27 (1): AAHI02_01235 [XAZ45990.1]
CBM98 (1): AAHI02_12265 [XAZ44214.1]

Together, these records describe Chryseobacterium sp. POE27.